Pathway: Ribosome - Enterococcus gallinarum
KEGG pathway ega03010
Organism: Enterococcus gallinarum (Prokaryotes > Bacteria > Bacilli > Enterococcus)
Derived from the reference map by orthology, which does not show that the pathway is active here.
Class: Genetic Information Processing > Translation

## Genes
  AL523_10240: 30S ribosomal protein S1 [K02945]
  rpsB (AL523_10460): 30S ribosomal protein S2 [K02967]
  AL523_06425: 30S ribosomal protein S3 [K02982]
  AL523_06765: 30S ribosomal protein S4 [K02986]
  AL523_06475: 30S ribosomal protein S5 [K02988]
  AL523_05075: 30S ribosomal protein S6 [K02990]
  AL523_06360: 30S ribosomal protein S7 [K02992]
  AL523_06460: 30S ribosomal protein S8 [K02994]
  AL523_04495: 30S ribosomal protein S9 [K02996]
  AL523_06390: 30S ribosomal protein S10 [K02946]
  AL523_06515: 30S ribosomal protein S11 [K02948]
  AL523_06355: 30S ribosomal protein S12 [K02950]
  AL523_06510: 30S ribosomal protein S13 [K02952]
  AL523_17990: type Z 30S ribosomal protein S14 [K02954]
  AL523_09230: 30S ribosomal protein S14 [K02954]
  AL523_02385: 30S ribosomal protein S15 [K02956]
  AL523_09625: 30S ribosomal protein S16 [K02959]
  AL523_06440: 30S ribosomal protein S17 [K02961]
  rpsR (AL523_05085): 30S ribosomal protein S18 [K02963]
  AL523_06415: 30S ribosomal protein S19 [K02965]
  AL523_12340: 30S ribosomal protein S20 [K02968]
  AL523_14915: 30S ribosomal protein S21 [K02970]
  AL523_11345: 50S ribosomal protein L1 [K02863]
  AL523_06410: 50S ribosomal protein L2 [K02886]
  AL523_06395: 50S ribosomal protein L3 [K02906]
  AL523_06400: 50S ribosomal protein L4 [K02926]
  AL523_06455: 50S ribosomal protein L5 [K02931]
  AL523_06465: 50S ribosomal protein L6 [K02933]
  AL523_11355: 50S ribosomal protein L7/L12 [K02935]
  AL523_05095: 50S ribosomal protein L9 [K02939]
  AL523_11350: 50S ribosomal protein L10 [K02864]
  rplK (AL523_11340): 50S ribosomal protein L11 [K02867]
  AL523_04500: 50S ribosomal protein L13 [K02871]
  AL523_06445: 50S ribosomal protein L14 [K02874]
  AL523_06485: 50S ribosomal protein L15 [K02876]
  AL523_06430: 50S ribosomal protein L16 [K02878]
  AL523_06525: 50S ribosomal protein L17 [K02879]
  AL523_06470: 50S ribosomal protein L18 [K02881]
  AL523_09655: 50S ribosomal protein L19 [K02884]
  AL523_02310: 50S ribosomal protein L20 [K02887]
  rplU (AL523_15335): 50S ribosomal protein L21 [K02888]
  AL523_06420: 50S ribosomal protein L22 [K02890]
  AL523_06405: 50S ribosomal protein L23 [K02892]
  AL523_06450: 50S ribosomal protein L24 [K02895]
  AL523_02715: 50S ribosomal protein L25 [K02897]
  AL523_15325: 50S ribosomal protein L27 [K02899]
  AL523_06565: 50S ribosomal protein L28 [K02902]
  AL523_06435: 50S ribosomal protein L29 [K02904]
  AL523_06480: 50S ribosomal protein L30 [K02907]
  rpmE2 (AL523_01585): type B 50S ribosomal protein L31 [K02909]
  rpmF (AL523_09930): 50S ribosomal protein L32 [K02911]
  rpmF (AL523_09235): 50S ribosomal protein L32 [K02911]
  rpmG (AL523_09225): 50S ribosomal protein L33 [K02913]
  rpmG (AL523_11310): 50S ribosomal protein L33 [K02913]
  rpmG (AL523_10350): 50S ribosomal protein L33 [K02913]
  AL523_17945: 50S ribosomal protein L34 [K02914]
  AL523_02315: 50S ribosomal protein L35 [K02916]
  AL523_06505: 50S ribosomal protein L36 [K02919]
  AL523_04900: 16S ribosomal RNA [K01977]
  AL523_03500: 16S ribosomal RNA [K01977]
  AL523_12560: 16S ribosomal RNA [K01977]
  AL523_08255: 16S ribosomal RNA [K01977]
  AL523_09950: 16S ribosomal RNA [K01977]
  AL523_03490: 23S ribosomal RNA [K01980]
  AL523_04895: 23S ribosomal RNA [K01980]
  AL523_12565: 23S ribosomal RNA [K01980]
  AL523_08260: 23S ribosomal RNA [K01980]
  AL523_09960: 23S ribosomal RNA [K01980]
  rrf (AL523_03485): 5S ribosomal RNA [K01985]
  rrf (AL523_08265): 5S ribosomal RNA [K01985]
  rrf (AL523_09965): 5S ribosomal RNA [K01985]
  rrf (AL523_12570): 5S ribosomal RNA [K01985]
  rrf (AL523_04890): 5S ribosomal RNA [K01985]
